A KEGG organism pathway
Organism: Sedimentisphaera cyanobacteriorum L21-RPul-D3 (Prokaryotes > Bacteria > Planctomycetota > Sedimentisphaera)
Genes are placed on KEGG's reference pathway by orthology. The organism may not use every step.

Reaction sequence 1 (genes listed for only part of it)
(1) D-Galactose <=> alpha-D-Galactose (R10619, EC 5.1.3.3). Catalysed by aldose 1-epimerase: mro_1 (L21SP3_01140), mro_2 (L21SP3_01717).
(2) alpha-D-Galactose => alpha-D-Galactose 1-phosphate. ATP + alpha-D-Galactose <=> ADP + alpha-D-Galactose 1-phosphate (R01092, EC 2.7.1.6). Catalysed by galactokinase: galK (L21SP3_01034).
(3) alpha-D-Galactose 1-phosphate + UDP-glucose <=> UDP-alpha-D-galactose + D-Glucose 1-phosphate. Reaction R00955. No gene is listed for this step.
(4) UDP-alpha-D-galactose <=> UDP-glucose. UDP-glucose <=> UDP-alpha-D-galactose (R00291, EC 5.1.3.2). Catalysed by UDP-glucose 4-epimerase: galE (L21SP3_00502).

Further reactions
  D-Tagatose 6-phosphate <=> D-Tagatose 1,6-bisphosphate. D-Tagatose 6-phosphate + ATP <=> D-Tagatose 1,6-bisphosphate + ADP (R03236, EC 2.7.1.11). Catalysed by 6-phosphofructokinase 1: pfkA1 (L21SP3_00618); ATP-dependent phosphofructokinase / diphosphate-dependent phosphofructokinase: pfp_1 (L21SP3_00070), pfkA (L21SP3_00677), pfp_2 (L21SP3_01022).
  D-Tagatose 6-phosphate <=> D-Tagatose 1,6-bisphosphate. CTP + D-Tagatose 6-phosphate <=> CDP + D-Tagatose 1,6-bisphosphate (R03237, EC 2.7.1.11). Catalysed by 6-phosphofructokinase 1: pfkA1.
  D-Tagatose 6-phosphate <=> D-Tagatose 1,6-bisphosphate. UTP + D-Tagatose 6-phosphate <=> UDP + D-Tagatose 1,6-bisphosphate (R03238, EC 2.7.1.11). Catalysed by 6-phosphofructokinase 1: pfkA1.
  D-Tagatose 6-phosphate <=> D-Tagatose 1,6-bisphosphate. ITP + D-Tagatose 6-phosphate <=> IDP + D-Tagatose 1,6-bisphosphate (R03239, EC 2.7.1.11). Catalysed by 6-phosphofructokinase 1: pfkA1.
  D-Galactose <=> D-Tagatose (R13545, EC 5.3.1.4). Catalysed by L-arabinose isomerase: araA (L21SP3_00781).
  Lactose => alpha-D-Glucose + D-Galactose. Lactose + H2O <=> alpha-D-Glucose + D-Galactose (R01678, EC 3.2.1.23). Catalysed by beta-galactosidase: lacZ_1 (L21SP3_00007), lacZ_2 (L21SP3_00152), lacZ_4 (L21SP3_00292), lacZ_5 (L21SP3_00348), lacZ_6 (L21SP3_00377), lacZ_8 (L21SP3_00830), lacZ_9 (L21SP3_00831), ebgA_1 (L21SP3_01595), lacZ_10 (L21SP3_01721), lacZ_11 (L21SP3_01767), lacZ_12 (L21SP3_01855), lacZ_14 (L21SP3_02115), ebgA_2 (L21SP3_02172).
  alpha-D-Glucose <=> alpha-D-Glucose 6-phosphate. ATP + alpha-D-Glucose <=> ADP + alpha-D-Glucose 6-phosphate (R01786, EC 2.7.1.2). Catalysed by glucokinase: glcK_1 (L21SP3_00625), nagK_1 (L21SP3_00658), glcK_2 (L21SP3_01407), nagK_2 (L21SP3_02130).
  Galactan => D-Galactose. Galactan + H2O <=> D-Galactose + Galactan (R01105, EC 3.2.1.23). Catalysed by beta-galactosidase: lacZ_1, lacZ_2, lacZ_4, lacZ_5, lacZ_6, lacZ_8, lacZ_9, ebgA_1, lacZ_10, lacZ_11, lacZ_12, lacZ_14, ebgA_2.
  alpha-D-Galactosyl-(1->3)-1D-myo-inositol <=> D-Galactose + myo-Inositol. alpha-D-Galactosyl-(1->3)-1D-myo-inositol + H2O <=> myo-Inositol + D-Galactose (R01194, EC 3.2.1.22). Catalysed by alpha-galactosidase: agaA (L21SP3_02304).
  Raffinose => Sucrose. Raffinose + H2O <=> D-Galactose + Sucrose (R01103, EC 3.2.1.22). Catalysed by alpha-galactosidase: agaA.
  Sucrose => D-Glucose + D-Fructose. Sucrose + H2O <=> D-Fructose + D-Glucose (R00801, EC 3.2.1.20). Catalysed by alpha-glucosidase: L21SP3_00718.
  Melibiose => D-Galactose + D-Glucose. Melibiose + H2O <=> D-Galactose + D-Glucose (R01101, EC 3.2.1.22). Catalysed by alpha-galactosidase: agaA.
  Stachyose => D-Galactose + Raffinose. Stachyose + H2O <=> Raffinose + D-Galactose (R03634, EC 3.2.1.22). Catalysed by alpha-galactosidase: agaA.
  D-Gal alpha 1->6D-Gal alpha 1->6D-Glucose => Melibiose + D-Galactose. D-Gal alpha 1->6D-Gal alpha 1->6D-Glucose + H2O <=> D-Galactose + Melibiose (R05549, EC 3.2.1.22). Catalysed by alpha-galactosidase: agaA.
  3-beta-D-Galactosyl-sn-glycerol <=> Glycerol + D-Galactose. 3-beta-D-Galactosyl-sn-glycerol + H2O <=> D-Galactose + Glycerol (R01104, EC 3.2.1.22). Catalysed by alpha-galactosidase: agaA.
  Epimelibiose <=> D-Mannose + D-Galactose. Epimelibiose + H2O <=> D-Mannose + D-Galactose (R01329, EC 3.2.1.22). Catalysed by alpha-galactosidase: agaA.
  Melibiitol <=> D-Sorbitol + D-Galactose. Melibiitol + H2O <=> D-Sorbitol + D-Galactose (R02926, EC 3.2.1.22). Catalysed by alpha-galactosidase: agaA.

Compounds on the reference map, across all species
UDP-glucose; D-Glucose; UDP-alpha-D-galactose; D-Fructose 6-phosphate; Sucrose; D-Fructose; D-Glucose 1-phosphate; Glycerone phosphate; Glycerol; D-Glyceraldehyde 3-phosphate; D-Galactose; myo-Inositol; D-Mannose; Lactose; alpha-D-Glucose; alpha-D-Galactose 1-phosphate; Raffinose; D-Glyceraldehyde; alpha-D-Glucose 6-phosphate; D-Sorbitol; D-Tagatose; D-Galactonate; alpha-D-Galactose; D-Tagatose 6-phosphate; D-Galactose 6-phosphate; N-Acetyl-D-galactosamine; 2-Dehydro-3-deoxy-D-galactonate; alpha-D-Galactosyl-(1->3)-1D-myo-inositol; 2-Dehydro-3-deoxy-6-phospho-D-galactonate; Stachyose; Galactitol; D-Galactosamine; D-Galactono-1,5-lactone; D-Galactono-1,4-lactone; UDP-alpha-D-galactofuranose; D-Tagatose 1,6-bisphosphate; Lactose 6'-phosphate; Melibiitol; Epimelibiose; 3-beta-D-Galactosyl-sn-glycerol; Melibiose; D-Gal alpha 1->6D-Gal alpha 1->6D-Glucose; Galactan; Galactitol 1-phosphate; N-Acetyl-D-galactosamine 6-phosphate; D-Galactosamine 6-phosphate

Name of this pathway: Galactose metabolism - Sedimentisphaera cyanobacteriorum L21-RPul-D3
KEGG pathway pbu00052
Class: Metabolism > Carbohydrate metabolism

Related pathways
  Glycolysis / Gluconeogenesis; Pentose phosphate pathway; Pentose and glucuronate interconversions; Fructose and mannose metabolism; Amino sugar and nucleotide sugar metabolism
